L-serine biosynthesis in Halarchaeum rubridurum

Class: Amino-acid biosynthesis. Proteins placed by automatic annotation (unreviewed entries).

Sub-pathway: L-serine from 3-phospho-D-glycerate
Step 1 of 3: phosphoglycerate dehydrogenase (EC 1.1.1.95). Genes: GCM10009017_25790 (A0A830G462)
  (2R)-3-phosphoglycerate + NAD(+) = 3-phosphooxypyruvate + NADH + H(+) [RHEA:12641]

Not placed at a step:
Other members. Genes: GCM10009017_25800 (A0A830G4G6)
